MapMan bin: Cell cycle organisation > DNA replication > preinitiation > origin recognition complex > component ORC4
Species: Coffea canephora
Database: MapMan bin assignment (PLAZA 5.0)
Identifier: 13.2.1.1.4
Parent bin: Cell cycle organisation > DNA replication > preinitiation > origin recognition complex

Genes assigned to this bin (1):
- Cc11_g09280
